RNA processing > organelle machinery > pre-mRNA splicing > mitochondrial RNA splicing > splicing factor (MID1)
Elaeis guineensis, MapMan bin assignment (PLAZA 5.0)

Identifier: 16.11.4.2.4
Parent bin: RNA processing > organelle machinery > pre-mRNA splicing > mitochondrial RNA splicing

Genes assigned to this bin (1):
- p5.00_sc00065_p0013
